A KEGG organism pathway
Organism: Listeria welshimeri (Prokaryotes > Bacteria > Bacilli > Listeria)
The steps and any description are KEGG's general ones. This genome's genes are matched to them by orthology.

Reactions
3-Oxohexanoyl-CoA <=> Butanoyl-CoA + Acetyl-CoA. Acetyl-CoA + Butanoyl-CoA <=> CoA + 3-Oxohexanoyl-CoA (R01177, EC 2.3.1.9). Catalysed by acetyl-CoA C-acetyltransferase: lwe1431.
Acetoacetyl-CoA <=> Acetyl-CoA. 2 Acetyl-CoA <=> CoA + Acetoacetyl-CoA (R00238, EC 2.3.1.9). Catalysed by acetyl-CoA C-acetyltransferase: lwe1431.
Primary alcohol <=> Aldehyde. Primary alcohol + NAD+ <=> Aldehyde + NADH + H+ (R00623, EC 1.1.1.1). Catalysed by acetaldehyde dehydrogenase / alcohol dehydrogenase: lwe1650.

This pathway is Fatty acid degradation - Listeria welshimeri.
KEGG pathway lwe00071
Class: Metabolism > Lipid metabolism
